# Amino acid metabolism > biosynthesis > glutamate family > glutamate-derived amino acids > ornithine > N-acetylglutamate synthase

Organism: Erigeron canadensis
Source: MapMan bin assignment (PLAZA 5.0)

Genes assigned to this bin (3):
- ECA232G0816
- ECA232G2300
- ECA238G1545

Identifier: 4.1.1.1.1.1
Parent bin: Amino acid metabolism > biosynthesis > glutamate family > glutamate-derived amino acids > ornithine
